One subsystem of AGORA2 Lactobacillus oligofermentans DSM 15707 LMG 22743, a genome-scale metabolic model of Lactobacillus oligofermentans DSM 15707 LMG 22743, version 2.01: 11 reactions and 4 genes.
Reactions are grouped by the subsystem they have in other AGORA2 strains.

- Glyceraldehyde 3-phosphate + H+ + Pyruvate → CO2 + 1-deoxy-D-xylulose 5-phosphate in the cytoplasm. 1-deoxy-D-xylulose 5-phosphate synthase (EC 4.1.3.37), no gene assigned. MetaNetX MNXR55306.
- 1-deoxy-D-xylulose 5-phosphate + H+ + NADPH → 2-C-methyl-D-erythritol 4-phosphate + NADP+ in the cytoplasm. 1-deoxy-D-xylulose reductoisomerase (EC 1.1.1.267), no gene assigned.
- 2-C-methyl-D-erythritol 4-phosphate + CTP + H+ → 4-(cytidine 5-diphospho)-2-C-methyl-D-erythritol + Diphosphate in the cytoplasm. 2-C-methyl-D-erythritol 4-phosphate cytidylyltransferase (EC 2.7.7.60), encoded by FC70_RS01640 or FC70_RS00485. MetaNetX MNXR69431.
- 4-(cytidine 5-diphospho)-2-C-methyl-D-erythritol + ATP → 2-phospho-4-(cytidine 5-diphospho)-2-C-methyl-D-erythritol + ADP + H+ in the cytoplasm. 4-(cytidine 5-diphospho)-2-C-methyl-D-erythritol kinase (EC 2.7.1.148), encoded by FC70_RS00230. MetaNetX MNXR1102.
- 2-phospho-4-(cytidine 5-diphospho)-2-C-methyl-D-erythritol → 2-C-methyl-D-erythritol 2,4-cyclodiphosphate + CMP in the cytoplasm. 2-C-methyl-D-erythritol 2,4-cyclodiphosphate synthase (EC 4.6.1.12), no gene assigned. MetaNetX MNXR3474.
- 2-C-methyl-D-erythritol 2,4-cyclodiphosphate + NADH → 1-hydroxy-2-methyl-2-(E)-butenyl 4-diphosphate + H2O + NAD+ in the cytoplasm. 2C-methyl-D-erythritol 2,4 cyclodiphosphate dehydratase (EC 1.17.7.1), no gene assigned. MetaNetX MNXR55700.
- 1-hydroxy-2-methyl-2-(E)-butenyl 4-diphosphate + H+ + NADH → Dimethylallyl diphosphate + H2O + NAD+ in the cytoplasm. 1-hydroxy-2-methyl-2-(E)-butenyl 4-diphosphate reductase (dmpp) (EC 1.17.1.2), no gene assigned. MetaNetX MNXR68731.
- 2-trans,6-trans,10-trans-geranylgeranyl diphosphate(3-) + Isopentenyl diphosphate → all-trans-Pentaprenyl diphosphate + Diphosphate in the cytoplasm. geranylgeranyltranstransferase (EC 2.5.1.81), encoded by FC70_RS06375. MetaNetX MNXR71442.
- Isopentenyl diphosphate + all-trans-Pentaprenyl diphosphate → all-trans-Hexaprenyl diphosphate + Diphosphate in the cytoplasm. trans-pentaprenyltranstransferase (EC 2.5.1.90), encoded by FC70_RS06375. MetaNetX MNXR74519.
- all-trans-Hexaprenyl diphosphate + Isopentenyl diphosphate → all-trans-Heptaprenyl diphosphate + Diphosphate in the cytoplasm. trans-hexaprenyltranstransferase (EC 2.5.1.30), encoded by FC70_RS06375 and unknown gene. MetaNetX MNXR69238.
- all-trans-Heptaprenyl diphosphate + Isopentenyl diphosphate → all-trans-Octaprenyl diphosphate + Diphosphate in the cytoplasm. all-trans-Heptaprenyltransferase (EC 2.5.1.90), no gene assigned. MetaNetX MNXR74518.

Genes: FC70_RS00230, FC70_RS06375, FC70_RS01640, FC70_RS00485

Subsystem: Terpenoid backbone biosynthesis